Organism: Sorghum bicolor
Source: MapMan bin assignment (PLAZA 5.0)

Genes assigned to this bin (3):
- LOC8076180 (probable glycosyltransferase At5g25310)
- LOC8063636 (probable glycosyltransferase At5g03795)
- LOC8072457 (probable glycosyltransferase At5g20260)

MapMan bin: Cell wall organisation > pectin > xylogalacturonan > biosynthesis > xylogalacturonan xylosyltransferase
Identifier: 21.3.4.1.1
Parent bin: Cell wall organisation > pectin > xylogalacturonan > biosynthesis
